Pathway: Toluene degradation - Croceicoccus marinus
KEGG pathway cman00623
Organism: Croceicoccus marinus (Prokaryotes > Bacteria > Alphaproteobacteria > Croceicoccus)
Projected from a reference pathway through KEGG orthologs, so not all of it need apply to this organism.
Class: Metabolism > Xenobiotics biodegradation and metabolism

Reactions:
3-Chloro-2-methyldienelactone => 3-Chloro-2-methylmaleylacetate. 3-Chloro-2-methyldienelactone + H2O <=> 3-Chloro-2-methylmaleylacetate (R09220, EC 3.1.1.45). Catalysed by carboxymethylenebutenolidase: A9D14_00200, A9D14_13605.
2-Chloro-5-methyl-cis-dienelactone => 2-Chloro-5-methylmaleylacetate. 2-Chloro-5-methyl-cis-dienelactone + H2O <=> 2-Chloro-5-methylmaleylacetate (R09222, EC 3.1.1.45). Catalysed by carboxymethylenebutenolidase: A9D14_00200, A9D14_13605.
